Gluconeogenesis in Cyanidioschyzon merolae strain 10D

Class: Carbohydrate biosynthesis. Proteins placed by automatic annotation (unreviewed entries).

Member: pyruvate, water dikinase (EC 2.7.9.2). Genes: CYME_CMF012C (M1UPN9)
  pyruvate + ATP + H2O = phosphoenolpyruvate + AMP + phosphate + 2 H(+) [RHEA:11364]
Member: triose-phosphate isomerase (EC 5.3.1.1). Genes: CYME_CMQ172C (A0A125YTX6)
  D-glyceraldehyde 3-phosphate = dihydroxyacetone phosphate [RHEA:18585]
Member: phosphoenolpyruvate carboxykinase (ATP) (EC 4.1.1.49). Genes: CYME_CMN285C (M1V5W1)
  oxaloacetate + ATP = phosphoenolpyruvate + ADP + CO2 [RHEA:18617]
